Organism: Sequoiadendron giganteum
Source: MapMan bin assignment (PLAZA 5.0)

Bifunctional dehydrogenase and glyoxylate reductase (3):
SEGI_08889, SEGI_10420, SEGI_21904

MapMan bin: Amino acid metabolism > degradation > gamma-aminobutyrate (GABA) > gamma-hydroxybutyrate formation
Identifier: 4.2.2.3
Parent bin: Amino acid metabolism > degradation > gamma-aminobutyrate (GABA)
Child terms with annotated genes: Amino acid metabolism > degradation > gamma-aminobutyrate (GABA) > gamma-hydroxybutyrate formation > bifunctional gamma-hydroxybutyrate dehydrogenase and glyoxylate reductase (3)
